Glycolysis in Aliivibrio wodanis

Class: Carbohydrate degradation. Proteins placed by automatic annotation (unreviewed entries).

Sub-pathway: D-glyceraldehyde 3-phosphate and glycerone phosphate from D-glucose
Step 2 of 4: glucose-6-phosphate isomerase (EC 5.3.1.9). Genes: pgi (AWOD_I_2376, A0A090IND3)
  alpha-D-glucose 6-phosphate = beta-D-fructose 6-phosphate [RHEA:11816]
Step 3 of 4: 6-phosphofructokinase (EC 2.7.1.11). Genes: pfkA (AWOD_I_0260, A0A090IPY9)
  beta-D-fructose 6-phosphate + ATP = beta-D-fructose 1,6-bisphosphate + ADP + H(+) [RHEA:16109]
Step 4 of 4: fructose-bisphosphate aldolase (EC 4.1.2.13). Genes: fbaA (AWOD_I_2241, A0A090IVA7)
  beta-D-fructose 1,6-bisphosphate = D-glyceraldehyde 3-phosphate + dihydroxyacetone phosphate [RHEA:14729]

Sub-pathway: D-glyceraldehyde 3-phosphate from glycerone phosphate
Step 1 of 1: triose-phosphate isomerase (EC 5.3.1.1). Genes: tpiA (AWOD_I_2468, A0A090IVW0)
  D-glyceraldehyde 3-phosphate = dihydroxyacetone phosphate [RHEA:18585]

Sub-pathway: pyruvate from D-glyceraldehyde 3-phosphate
Step 2 of 5: phosphoglycerate kinase (EC 2.7.2.3). Genes: pgk (AWOD_I_2242, A0A090IN18)
  (2R)-3-phosphoglycerate + ATP = (2R)-3-phospho-glyceroyl phosphate + ADP [RHEA:14801]
Step 3 of 5: phosphoglycerate mutase (2,3-diphosphoglycerate-dependent) (EC 5.4.2.11); phosphoglycerate mutase (2,3-diphosphoglycerate-independent) (EC 5.4.2.12). Genes: gpmI (AWOD_I_2473, A0A090IVW5)
  (2R)-2-phosphoglycerate = (2R)-3-phosphoglycerate [RHEA:15901]
Step 4 of 5: phosphopyruvate hydratase (EC 4.2.1.11). Genes: eno (AWOD_I_2155, A0A090IP25)
  (2R)-2-phosphoglycerate = phosphoenolpyruvate + H2O [RHEA:10164]
Step 5 of 5: pyruvate kinase (EC 2.7.1.40). Genes: pykA (AWOD_II_0550, A0A090I6R8), pykF (AWOD_I_0343, A0A090IMF0)
  pyruvate + ATP = phosphoenolpyruvate + ADP + H(+) [RHEA:18157]
